D-alanine biosynthesis in Clostridium cellulovorans 743B

Class: Amino-acid biosynthesis. Proteins placed by automatic annotation (unreviewed entries).

Sub-pathway: D-alanine from L-alanine
Step 1 of 1: alanine racemase (EC 5.1.1.1). Genes: Clocel_1265 (D9SUW5)
  L-alanine = D-alanine [RHEA:20249]
